Peptidoglycan biosynthesis in Pseudoalteromonas translucida TAC125

Class: Cell wall biogenesis. Proteins placed by automatic annotation (unreviewed entries).

Member: glutamate racemase (EC 5.1.1.3). Genes: murI (PSHAa0252, Q3IDS7)
  L-glutamate = D-glutamate [RHEA:12813]
Member: UDP-N-acetylmuramoyl-L-alanyl-D-glutamate--2,6-diaminopimelate ligase (EC 6.3.2.13). Genes: murE (PSHAa2509, Q3IFZ9)
  UDP-N-acetyl-alpha-D-muramoyl-L-alanyl-D-glutamate + meso-2,6-diaminopimelate + ATP = UDP-N-acetyl-alpha-D-muramoyl-L-alanyl-gamma-D-glutamyl-meso-2,6-diaminopimelate + ADP + phosphate + H(+) [RHEA:23676]
Member: peptidoglycan glycosyltransferase (EC 2.4.99.28). Genes: mrcB (PSHAa2256, Q3IHS0), mrdB (PSHAa1024, Q3IJA0), mrcA (PSHAa2721, Q3IJB9)
  [GlcNAc-(1->4)-Mur2Ac(oyl-L-Ala-gamma-D-Glu-L-Lys-D-Ala-D-Ala)](n)-di-trans,octa-cis-undecaprenyl diphosphate + beta-D-GlcNAc-(1->4)-Mur2Ac(oyl-L-Ala-gamma-D-Glu-L-Lys-D-Ala-D-Ala)-di-trans,octa-cis-undecaprenyl diphosphate = [GlcNAc-(1->4)-Mur2Ac(oyl-L-Ala-gamma-D-Glu-L-Lys-D-Ala-D-Ala)](n+1)-di-trans,octa-cis-undecaprenyl diphosphate + di-trans,octa-cis-undecaprenyl diphosphate + H(+) [RHEA:23708]
Member: UDP-N-acetylmuramoyl-tripeptide--D-alanyl-D-alanine ligase (EC 6.3.2.10). Genes: murF (PSHAa2508, Q3IG00)
  D-alanyl-D-alanine + UDP-N-acetyl-alpha-D-muramoyl-L-alanyl-gamma-D-glutamyl-meso-2,6-diaminopimelate + ATP = UDP-N-acetyl-alpha-D-muramoyl-L-alanyl-gamma-D-glutamyl-meso-2,6-diaminopimeloyl-D-alanyl-D-alanine + ADP + phosphate + H(+) [RHEA:28374]
Other members. Genes: mviN (PSHAa0916, Q3IEA4), ftsI (PSHAa2510, Q3IFZ8), dacA (PSHAa1022, Q3IJ78), mrdA (PSHAa1025, Q3IJ99)
